MapMan bin: Phytohormone action > signalling peptides > NCRP (non-cysteine-rich-peptide) category > PIP/PIPL-peptide activity > PIP/PIPL-precursor polypeptide
Species: Setaria italica
Database: MapMan bin assignment (PLAZA 5.0)
Identifier: 11.10.1.1.1
Parent bin: Phytohormone action > signalling peptides > NCRP (non-cysteine-rich-peptide) category > PIP/PIPL-peptide activity

Genes assigned to this bin (8):
- Seita.9G355000
- Seita.4G206000
- Seita.2G273900
- Seita.6G230600
- Seita.7G151500
- Seita.5G305700
- Seita.3G169200
- Seita.5G144000
